Peptidyl-diphthamide biosynthesis in Neodrepanis coruscans

Class: Protein modification. Proteins placed by automatic annotation (unreviewed entries).

Other members. Genes: Dph2 (NEOCOR_R02264, A0A7L2S026)
